Organism: Mogibacterium kristiansenii. Proteins placed by automatic annotation (unreviewed entries).

Sub-pathway: iminoaspartate from L-aspartate (oxidase route)
Step 1 of 1: L-aspartate oxidase (EC 1.4.3.16). Genes: FYJ65_03565 (A0A6N7XHN5)
  L-aspartate + O2 = iminosuccinate + H2O2 [RHEA:25876]

Sub-pathway: nicotinate D-ribonucleotide from nicotinate
Step 1 of 1: nicotinate phosphoribosyltransferase (EC 6.3.4.21). Genes: FYJ65_08590 (A0A6N7XN42)
  5-phospho-alpha-D-ribose 1-diphosphate + nicotinate + ATP + H2O = nicotinate beta-D-ribonucleotide + ADP + phosphate + diphosphate [RHEA:36163]

Sub-pathway: quinolinate from iminoaspartate
Step 1 of 1: quinolinate synthase (EC 2.5.1.72). Genes: nadA (FYJ65_03560, A0A6N7X764)
  iminosuccinate + dihydroxyacetone phosphate = quinolinate + phosphate + 2 H2O + H(+) [RHEA:25888]

Sub-pathway: nicotinate D-ribonucleotide from quinolinate
Step 1 of 1: nicotinate-nucleotide diphosphorylase (carboxylating) (EC 2.4.2.19). Genes: nadC (FYJ65_03570, A0A6N7XK45)
  nicotinate beta-D-ribonucleotide + CO2 + diphosphate = quinolinate + 5-phospho-alpha-D-ribose 1-diphosphate + 2 H(+) [RHEA:12733]

Sub-pathway: deamido-NAD(+) from nicotinate D-ribonucleotide
Step 1 of 1: nicotinate-nucleotide adenylyltransferase (EC 2.7.7.18). Genes: nadD (FYJ65_01370, A0A6N7XFK4)
  nicotinate beta-D-ribonucleotide + ATP + H(+) = deamido-NAD(+) + diphosphate [RHEA:22860]

Sub-pathway: NAD(+) from deamido-NAD(+) (ammonia route)
Step 1 of 1: NAD(+) synthase (EC 6.3.1.5). Genes: nadE (FYJ65_00615, A0A6N7X5L0)
  deamido-NAD(+) + NH4(+) + ATP = AMP + diphosphate + NAD(+) + H(+) [RHEA:21188]

Pathway: NAD(+) biosynthesis (cofactor biosynthesis) in Mogibacterium kristiansenii.
